L-valine biosynthesis in Tortispora caseinolytica NRRL Y-17796

Class: Amino-acid biosynthesis. Proteins placed by automatic annotation (unreviewed entries).

Sub-pathway: L-valine from pyruvate
Step 1 of 4: acetolactate synthase (EC 2.2.1.6). Genes: CANCADRAFT_32297 (A0A1E4TAW9)
  2 pyruvate + H(+) = (2S)-2-acetolactate + CO2 [RHEA:25249]
Step 3 of 4: dihydroxy-acid dehydratase (EC 4.2.1.9). Genes: CANCADRAFT_125682 (A0A1E4TA25), CANCADRAFT_138909 (A0A1E4TC72)
  (2R,3R)-2,3-dihydroxy-3-methylpentanoate = (S)-3-methyl-2-oxopentanoate + H2O [RHEA:27694]
  (2R)-2,3-dihydroxy-3-methylbutanoate = 3-methyl-2-oxobutanoate + H2O [RHEA:24809]

Not placed at a step:
Other members. Genes: CANCADRAFT_27601 (A0A1E4TCP6), CANCADRAFT_25439 (A0A1E4THW7)
